16S rRNA modification in Mariniflexile TRM1-10

Genome GCF_003425985.1 (Bacteroidota); 10 of 16 orthologous groups present.

- RsmA, 16S rRNA A1518 and A1519 N6-dimethyltransferase RsmA/KsgA/DIM1 (COG0030; EC 2.1.1.182): CJ739_RS08810 (WP_117174427.1, 257 aa)
  adenosine(1518)/adenosine(1519) in 16S rRNA + 4 S-adenosyl-L-methionine = N(6)-dimethyladenosine(1518)/N(6)-dimethyladenosine(1519) in 16S rRNA + 4 S-adenosyl-L-homocysteine + 4 H(+)
- RsmB, 16S rRNA C967 or C1407 C5-methylase, RsmB/RsmF family (COG0144; EC 2.1.1.176): CJ739_RS01925 (WP_117172379.1, 404 aa)
  cytidine(967) in 16S rRNA + S-adenosyl-L-methionine = 5-methylcytidine(967) in 16S rRNA + S-adenosyl-L-homocysteine + H(+)
- RsmD, 16S rRNA G966 N2-methylase RsmD (COG0742; EC 2.1.1.171): CJ739_RS17495 (WP_117177655.1, 181 aa)
  guanosine(966) in 16S rRNA + S-adenosyl-L-methionine = N(2)-methylguanosine(966) in 16S rRNA + S-adenosyl-L-homocysteine + H(+)
- RsmE, 16S rRNA U1498 N3-methylase RsmE (COG1385; EC 2.1.1.193): CJ739_RS18740 (WP_117178108.1, 237 aa)
  uridine(1498) in 16S rRNA + S-adenosyl-L-methionine = N(3)-methyluridine(1498) in 16S rRNA + S-adenosyl-L-homocysteine + H(+)
- RsmG, 16S rRNA G527 N7-methylase RsmG (COG0357; EC 2.1.1.170): CJ739_RS02680 (WP_117172510.1, 209 aa)
  guanosine(527) in 16S rRNA + S-adenosyl-L-methionine = N(7)-methylguanosine(527) in 16S rRNA + S-adenosyl-L-homocysteine
- RmsH, 16S rRNA C1402 N4-methylase RsmH (COG0275; EC 2.1.1.199): CJ739_RS03605 (WP_117172682.1, 298 aa)
  cytidine(1402) in 16S rRNA + S-adenosyl-L-methionine = N(4)-methylcytidine(1402) in 16S rRNA + S-adenosyl-L-homocysteine + H(+)
- RsmI, 16S rRNA C1402 (ribose-2'-O) methylase RsmI (COG0313; EC 2.1.1.198): CJ739_RS00025 (WP_117171970.1, 237 aa), CJ739_RS07975 (WP_117174134.1, 223 aa)
  cytidine(1402) in 16S rRNA + S-adenosyl-L-methionine = 2'-O-methylcytidine(1402) in 16S rRNA + S-adenosyl-L-homocysteine + H(+)
- RimM, 16S rRNA maturation factor RimM (COG0806): CJ739_RS05470 (WP_117173197.1, 174 aa)
- RsuA, 16S rRNA U516 or 23S rRNA U2605 pseudouridylate synthase RsuA (COG1187; EC 5.4.99.19): CJ739_RS03670 (WP_117178701.1, 251 aa), CJ739_RS04435 (WP_117172831.1, 292 aa), CJ739_RS12635 (WP_117175906.1, 195 aa)
  uridine(516) in 16S rRNA = pseudouridine(516) in 16S rRNA
- YbeY, 16S rRNA maturation RNase YbeY (COG0319): CJ739_RS07450 (WP_117173935.1, 136 aa)
Not found in this genome: RsmC (COG2813), IMP4 (COG2136), Nop10 (COG2260), Tsr3 (COG2042), GAR1 (COG3277), RlmE (COG0293)
